A KEGG organism pathway
Organism: Oryza brachyantha (malo sina) (Eukaryotes > Plants > Monocots > Grass family)
The steps and any description are KEGG's general ones. This genome's genes are matched to them by orthology.

[Reactions]
* Indoleglycerol phosphate => Indole. Indoleglycerol phosphate <=> Indole + D-Glyceraldehyde 3-phosphate (R02340, EC 4.1.2.8). Catalysed by indole-3-glycerol-phosphate lyase: 102712344, 102719945.
* DIBOA => DIBOA-glucoside. UDP-glucose + DIBOA <=> UDP + DIBOA-glucoside (R07426, EC 2.4.1.202). Catalysed by UDP-glucosyltransferase BX8/BX9: 102699351, 102716206.

Name of this pathway: Benzoxazinoid biosynthesis - Oryza brachyantha (malo sina)
KEGG pathway obr00402
Class: Metabolism > Biosynthesis of other secondary metabolites
